MapMan bin: Protein homeostasis > ubiquitin-proteasome system > N-degron pathways > Arg/N-degron pathway
Species: Coffea canephora
Database: MapMan bin assignment (PLAZA 5.0)
Identifier: 19.2.1.2
Parent bin: Protein homeostasis > ubiquitin-proteasome system > N-degron pathways
Child terms with annotated genes: Protein homeostasis > ubiquitin-proteasome system > N-degron pathways > Arg/N-degron pathway > N-terminal modification (8); Protein homeostasis > ubiquitin-proteasome system > N-degron pathways > Arg/N-degron pathway > Arg/N-recognin activities (3)

Protein homeostasis > ubiquitin-proteasome system > N-degron pathways > Arg/N-degron pathway > N-terminal modification (8):
- Cc02_g06650
- Cc02_g27080
- Cc04_g07850
- Cc04_g15420
- Cc05_g08430
- Cc06_g17390
- Cc06_g17570
- Cc07_g03100

Protein homeostasis > ubiquitin-proteasome system > N-degron pathways > Arg/N-degron pathway > Arg/N-recognin activities (3):
Cc01_g17080, Cc01_g17090, Cc06_g02620
